Pathway: Glycerolipid metabolism - Oricola thermophila
KEGG pathway orm00561
Organism: Oricola thermophila (Prokaryotes > Bacteria > Alphaproteobacteria > Oricola)
Projected from a reference pathway through KEGG orthologs, so not all of it need apply to this organism.
Class: Metabolism > Lipid metabolism

[Reactions]
- 1-Acyl-sn-glycerol 3-phosphate => Phosphatidate. Phosphatidate + CoA <=> 1-Acyl-sn-glycerol 3-phosphate + Acyl-CoA (R02241, EC 2.3.1.51). Catalysed by 1-acyl-sn-glycerol-3-phosphate acyltransferase: HTY61_17590.
- UDP-glucose => UDP-6-sulfoquinovose. UDP-glucose + Sulfite <=> UDP-6-sulfoquinovose + H2O (R05775, EC 3.13.1.1). Catalysed by UDP-sulfoquinovose synthase: HTY61_10060, HTY61_16385.
- Glycerol => sn-Glycerol 3-phosphate. ATP + Glycerol <=> ADP + sn-Glycerol 3-phosphate (R00847, EC 2.7.1.30). Catalysed by glycerol kinase: glpK (HTY61_02610), HTY61_11565.
- Acyl phosphate + sn-Glycerol 3-phosphate => 1-Acyl-sn-glycerol 3-phosphate. Acyl phosphate + sn-Glycerol 3-phosphate <=> 1-Acyl-sn-glycerol 3-phosphate + Orthophosphate (R12241, EC 2.3.1.275). Catalysed by acyl phosphate:glycerol-3-phosphate acyltransferase: plsY (HTY61_05680).
- 1,2-Diacyl-sn-glycerol => Phosphatidate. ATP + 1,2-Diacyl-sn-glycerol <=> ADP + Phosphatidate (R02240, EC 2.7.1.107). Catalysed by diacylglycerol kinase (ATP): HTY61_13915.
- Digalactosyl-diacylglycerol => 1,2-Diacyl-3-beta-D-galactosyl-sn-glycerol. Digalactosyl-diacylglycerol + H2O <=> 1,2-Diacyl-3-beta-D-galactosyl-sn-glycerol + D-Galactose (R04470, EC 3.2.1.22). Catalysed by alpha-galactosidase: HTY61_08725.
- D-Glyceraldehyde <=> D-Glycerate. D-Glyceraldehyde + NAD+ + H2O <=> D-Glycerate + NADH + H+ (R01752, EC 1.2.1.3). Catalysed by aldehyde dehydrogenase (NAD+): HTY61_05285, HTY61_07475, HTY61_08405, HTY61_12915, HTY61_14255.
- D-Glycerate => 2-Phospho-D-glycerate. D-Glycerate + ATP <=> 2-Phospho-D-glycerate + ADP (R08572, EC 2.7.1.165). Catalysed by glycerate 2-kinase: HTY61_17905.
- Acyl-[acyl-carrier protein] => Acyl phosphate. Acyl-[acyl-carrier protein] + Orthophosphate <=> Acyl phosphate + Acyl-carrier protein (R12240, EC 2.3.1.274). Catalysed by phosphate acyltransferase: plsX (HTY61_07635).

[Compounds on the reference map, across all species]
UDP-glucose; Acyl-CoA; sn-Glycerol 3-phosphate; D-Glucose 1-phosphate; Glycerone phosphate; Glycerol; Fatty acid; Acyl-[acyl-carrier protein]; Glycerone; 3-Phospho-D-glycerate; D-Glycerate; Phosphatidate; Triacylglycerol; D-Glyceraldehyde; 2-Phospho-D-glycerate; 1,2-Diacyl-sn-glycerol; 1-Acyl-sn-glycerol 3-phosphate; 3-Hydroxypropanal; 1-Acylglycerol; Acyl phosphate; Propane-1,3-diol; 1,2-Diacyl-3-beta-D-galactosyl-sn-glycerol; 3-D-Glucosyl-1,2-diacylglycerol; 2-Acyl-3-O-(beta-D-galactosyl)-sn-glycerol; 1,2-Diacyl-3-[3-(alpha-D-N-acetylneuraminyl)-beta-D-galactosyl]-sn-glycerol; 3-beta-D-Galactosyl-sn-glycerol; Digalactosyl-diacylglycerol; Acyl1-monogalactosyl-diacylglycerol; Diglucosyldiacylglycerol; Glycerophosphoglycoglycerolipid; Lipoteichoic acid; 1,2-Diacyl-3-alpha-D-glucosyl-sn-glycerol; alpha-Kojibiosyldiacylglycerol; UDP-6-sulfoquinovose; Sulfoquinovosyldiacylglycerol; Glycerophosphoglycoglycerolipid; Lipoteichoic acid; 1,2-Diacyl-3-O-[beta-D-galactosyl-(1->6)-beta-D-galactosyl]-sn-glycerol

[Related pathways]
- Glycolysis / Gluconeogenesis; Fatty acid degradation; Glycerophospholipid metabolism
